A KEGG organism pathway
Organism: Acidovorax carolinensis NA2 (Prokaryotes > Bacteria > Betaproteobacteria > Acidovorax)
Projected from a reference pathway through KEGG orthologs, so not all of it need apply to this organism.

Reaction sequence 1
1. Acetyl-CoA <=> Acetyl phosphate. Acetyl-CoA + Orthophosphate <=> CoA + Acetyl phosphate (R00230, EC 2.3.1.8). Catalysed by phosphate acetyltransferase: CBP33_17395.
2. Acetyl phosphate <=> Acetate. ATP + Acetate <=> ADP + Acetyl phosphate (R00315, EC 2.7.2.1). Catalysed by acetate kinase: CBP33_07210, CBP33_17400.

Reaction sequence 2 (genes listed for only part of it)
1. Acetyl-CoA => Pyruvate. Reaction R01196 or R10866. No gene is listed for this step.
2. Pyruvate => Phosphoenolpyruvate. ATP + Pyruvate + H2O <=> AMP + Phosphoenolpyruvate + Orthophosphate (R00199, EC 2.7.9.2). Catalysed by pyruvate, water dikinase: CBP33_12980. Alternatively: ATP + Pyruvate + Orthophosphate <=> AMP + Phosphoenolpyruvate + Diphosphate (R00206, EC 2.7.9.1). Catalysed by pyruvate, orthophosphate dikinase: CBP33_14435.
3. Phosphoenolpyruvate => Oxaloacetate. Orthophosphate + Oxaloacetate <=> H2O + Phosphoenolpyruvate + CO2 (R00345, EC 4.1.1.31). Catalysed by phosphoenolpyruvate carboxylase: CBP33_05675.
4. Oxaloacetate => (S)-Malate. (S)-Malate + NAD+ <=> Oxaloacetate + NADH + H+ (R00342, EC 1.1.1.37). Catalysed by malate dehydrogenase: CBP33_06315.
5. (S)-Malate <=> Fumarate. (S)-Malate <=> Fumarate + H2O (R01082, EC 4.2.1.2). Catalysed by fumarate hydratase, class I: CBP33_07505; fumarate hydratase, class II: CBP33_07510.
6. Fumarate <=> Succinate. Quinone + Succinate <=> Hydroquinone + Fumarate (R02164, EC 1.3.5.1). Catalysed by succinate dehydrogenase flavoprotein subunit: CBP33_06295; succinate dehydrogenase iron-sulfur subunit: sdhB (CBP33_06290); succinate dehydrogenase cytochrome b subunit: CBP33_06305; succinate dehydrogenase membrane anchor subunit: CBP33_06300.
7. Succinate => Succinyl-CoA. ATP + Succinate + CoA <=> ADP + Orthophosphate + Succinyl-CoA (R00405, EC 6.2.1.5). Catalysed by succinyl-CoA synthetase alpha subunit: CBP33_18445; succinyl-CoA synthetase beta subunit: CBP33_18450.
8. Succinyl-CoA => 2-Oxoglutarate. Reaction R01197. No gene is listed for this step.
9. 2-Oxoglutarate => Isocitrate. Isocitrate + NADP+ <=> 2-Oxoglutarate + CO2 + NADPH + H+ (R00267, EC 1.1.1.42). Catalysed by isocitrate dehydrogenase: CBP33_09450, CBP33_09455.
10. Isocitrate => cis-Aconitate. Isocitrate <=> cis-Aconitate + H2O (R01900, EC 4.2.1.3). Catalysed by aconitate hydratase: acnA (CBP33_04760); aconitate hydratase 2 / 2-methylisocitrate dehydratase: CBP33_06330.
11. cis-Aconitate => Citrate. Citrate <=> cis-Aconitate + H2O (R01325, EC 4.2.1.3). Catalysed by aconitate hydratase: acnA; aconitate hydratase 2 / 2-methylisocitrate dehydratase: CBP33_06330.
12. Citrate => (3S)-Citryl-CoA. Reaction R01322. No gene is listed for this step.
13. (3S)-Citryl-CoA => Oxaloacetate + Acetyl-CoA. Reaction R00354. No gene is listed for this step.

Further reactions
Acetyl-CoA => Malonyl-CoA. ATP + Acetyl-CoA + HCO3- <=> ADP + Orthophosphate + Malonyl-CoA (R00742, EC 6.4.1.2). Catalysed by acetyl-CoA carboxylase, biotin carboxylase subunit: CBP33_03545; acetyl-CoA carboxylase carboxyl transferase subunit alpha: CBP33_06625; acetyl-CoA carboxylase carboxyl transferase subunit beta: CBP33_13725; acetyl-CoA carboxylase biotin carboxyl carrier protein: CBP33_03540.
(R)-Methylmalonyl-CoA <=> Succinyl-CoA (R00833, EC 5.4.99.2). Catalysed by methylmalonyl-CoA mutase: CBP33_09730.
3-Methylfumaryl-CoA => (3S)-Citramalyl-CoA. 3-Methylfumaryl-CoA + H2O <=> (3S)-Citramalyl-CoA (R09282, EC 4.2.1.153). Catalysed by 3-methylfumaryl-CoA hydratase: CBP33_00605.
Acetoacetyl-CoA => Acetyl-CoA. 2 Acetyl-CoA <=> CoA + Acetoacetyl-CoA (R00238, EC 2.3.1.9). Catalysed by acetyl-CoA C-acetyltransferase: CBP33_00115, CBP33_00580, CBP33_09635, CBP33_10715, CBP33_15840.
10-Formyltetrahydrofolate => 5,10-Methenyltetrahydrofolate. 5,10-Methenyltetrahydrofolate + H2O <=> 10-Formyltetrahydrofolate + H+ (R01655, EC 3.5.4.9). Catalysed by methylenetetrahydrofolate dehydrogenase (NADP+) / methenyltetrahydrofolate cyclohydrolase: CBP33_10110.
5,10-Methenyltetrahydrofolate => 5,10-Methylenetetrahydrofolate. 5,10-Methylenetetrahydrofolate + NADP+ <=> 5,10-Methenyltetrahydrofolate + NADPH (R01220, EC 1.5.1.5). Catalysed by methylenetetrahydrofolate dehydrogenase (NADP+) / methenyltetrahydrofolate cyclohydrolase: CBP33_10110.
5,10-Methylenetetrahydrofolate => 5-Methyltetrahydrofolate. 5-Methyltetrahydrofolate + NAD+ <=> 5,10-Methylenetetrahydrofolate + NADH + H+ (R07168, EC 1.5.1.54). Catalysed by methylenetetrahydrofolate reductase (NADH): CBP33_15580.
Acetate => Acetyl-CoA. ATP + Acetate + CoA <=> AMP + Diphosphate + Acetyl-CoA (R00235, EC 6.2.1.1). Catalysed by acetyl-CoA synthetase: CBP33_07535, CBP33_08165.

The pathway described above: Carbon fixation pathways in prokaryotes - Acidovorax carolinensis NA2
KEGG pathway acid00720
Class: Metabolism > Energy metabolism

Modules complete in this genome
Phosphate acetyltransferase-acetate kinase pathway, acetyl-CoA => acetate (M00579)
